Dimethylallyl diphosphate biosynthesis in Flavobacterium akiainvivens

Class: Isoprenoid biosynthesis. Proteins placed by automatic annotation (unreviewed entries).

Other members. Genes: AM493_08505 (A0A0M8MCR2)
